C4 acid pathway in Genlisea aurea

Class: Photosynthesis. Proteins placed by automatic annotation (unreviewed entries).

Member: glycine transaminase (EC 2.6.1.4); alanine--glyoxylate transaminase (EC 2.6.1.44). Genes: M569_06265 (S8CUE3)
  glycine + 2-oxoglutarate = glyoxylate + L-glutamate [RHEA:14089]
  glyoxylate + L-alanine = glycine + pyruvate [RHEA:24248]
Other members. Genes: M569_14246 (S8C831)
